Organism: Anaerobacillus alkalilacustris. Proteins placed by automatic annotation (unreviewed entries).

Sub-pathway: sulfite from sulfate
Step 1 of 3: sulfate adenylyltransferase (EC 2.7.7.4). Genes: sat (BKP37_17775, A0A1S2LD21), sat (BKP37_14010, A0A1S2LLI8)
  sulfate + ATP + H(+) = adenosine 5'-phosphosulfate + diphosphate [RHEA:18133]
Step 2 of 3: adenylyl-sulfate kinase (EC 2.7.1.25). Genes: cysC (BKP37_17770, A0A1S2LDC0), cysC (BKP37_14000, A0A1S2LM87)
  adenosine 5'-phosphosulfate + ATP = 3'-phosphoadenylyl sulfate + ADP + H(+) [RHEA:24152]

Pathway: hydrogen sulfide biosynthesis (sulfur metabolism) in Anaerobacillus alkalilacustris.
